JAG1
Organism: Gallus gallus

Receptors in cell-cell communication lists:
1. NOTCH1: listed by ConnectomeDB2025; inferred from the human pair; PMID 11006133, 32820046, 7697721
2. NOTCH2: listed by ConnectomeDB2025; inferred from the human pair; PMID 10551863, 10958687, 32820046, 11006133, 12482954, 14714274, 18182388, 19147503